RNA biosynthesis > transcriptional regulation > AHL transcription factor superfamily
Durio zibethinus, MapMan bin assignment (PLAZA 5.0)

Identifier: 15.5.8
Parent bin: RNA biosynthesis > transcriptional regulation
Child terms with annotated genes: RNA biosynthesis > transcriptional regulation > AHL transcription factor superfamily > clade-A transcription factor (AHL) (24); RNA biosynthesis > transcriptional regulation > AHL transcription factor superfamily > clade-B transcription factor (AHL) (26)

RNA biosynthesis > transcriptional regulation > AHL transcription factor superfamily > clade-A transcription factor (AHL) (24):
Duzib041G0591, Duzib052G1140, Duzib052G1155, Duzib068G0362, Duzib068G0368, Duzib084G0023, Duzib084G0270, Duzib093G0476, Duzib106G1182, Duzib106G1582, Duzib114G0770, Duzib116G0561, Duzib128G0948, Duzib132G0150, Duzib133G0036, Duzib138G0254, Duzib147G1473, Duzib151G1007, Duzib177G1085, Duzib205G1244, Duzib205G1580, Duzib212G0350, Duzib248G0144, Duzib264G0247

RNA biosynthesis > transcriptional regulation > AHL transcription factor superfamily > clade-B transcription factor (AHL) (26):
Duzib041G0790 Duzib068G0245 Duzib068G0799 Duzib068G1173 Duzib068G1323 Duzib084G0045 Duzib084G0714 Duzib084G1034 Duzib084G1115 Duzib093G1118 Duzib093G1438 Duzib106G0801 Duzib106G1330 Duzib128G0176 Duzib128G0203 Duzib133G1460 Duzib133G1480 Duzib138G0464 Duzib138G1566 Duzib150G1475 Duzib168G1832 Duzib177G0901 Duzib205G0831 Duzib205G0980 Duzib205G1060
Duzib268G0287
